L-proline biosynthesis in Hallella mizrahii

Class: Amino-acid biosynthesis. Proteins placed by automatic annotation (unreviewed entries).

Sub-pathway: L-glutamate 5-semialdehyde from L-glutamate
Step 1 of 2: glutamate 5-kinase (EC 2.7.2.11). Genes: proB (FYJ73_13885, A0A7K0KJT9)
  L-glutamate + ATP = L-glutamyl 5-phosphate + ADP [RHEA:14877]
Step 2 of 2: glutamate-5-semialdehyde dehydrogenase (EC 1.2.1.41). Genes: proA (FYJ73_13890, A0A7K0KII5)
  L-glutamate 5-semialdehyde + phosphate + NADP(+) = L-glutamyl 5-phosphate + NADPH + H(+) [RHEA:19541]

Sub-pathway: L-proline from L-glutamate 5-semialdehyde
Step 1 of 1: pyrroline-5-carboxylate reductase (EC 1.5.1.2). Genes: proC (FYJ73_13880, A0A7K0KIP1)
  L-proline + NAD(+) = (S)-1-pyrroline-5-carboxylate + NADH + 2 H(+) [RHEA:14105]
  L-proline + NADP(+) = (S)-1-pyrroline-5-carboxylate + NADPH + 2 H(+) [RHEA:14109]
